Pathway: ABC transporters - Geodermatophilus obscurus
KEGG pathway gob02010
Organism: Geodermatophilus obscurus (Prokaryotes > Bacteria > Actinomycetota > Geodermatophilus)
The steps and any description are KEGG's general ones. This genome's genes are matched to them by orthology.
Class: Environmental Information Processing > Membrane transport

The ATP-binding cassette (ABC) transporters form one of the largest known protein families, and are widespread in bacteria, archaea, and eukaryotes. They couple ATP hydrolysis to active transport of a wide variety of substrates such as ions, sugars, lipids, sterols, peptides, proteins, and drugs. The structure of a prokaryotic ABC transporter usually consists of three components; typically two integral membrane proteins each having six transmembrane segments, two peripheral proteins that bind and hydrolyze ATP, and a periplasmic (or lipoprotein) substrate-binding protein. Many of the genes for the three components form operons as in fact observed in many bacterial and archaeal genomes. On the other hand, in a typical eukaryotic ABC transporter, the membrane spanning protein and the ATP-binding protein are fused, forming a multi-domain protein with the membrane-spanning domain (MSD) and the nucleotide-binding domain (NBD).

Interactions and regulation (reference wiring, genes placed by orthology):
- Key: -> activation, -| inhibition, => induced expression, =| repressed expression, --- binding, -+- dissociation, ..> indirect effect, -/- lost interaction, ... state change.
- Orthophosphate is linked to the complex of Gobs_4651 [pstB] + Gobs_4650 [pstA] + Gobs_4649 [pstC] + Gobs_3519 [pstS]/Gobs_4648 [pstS] (relation type not given)
- Orthophosphoric monoester is linked to the complex of Gobs_1649 [phnC] + Gobs_1648 [phnE] + Gobs_1650 [phnD] (relation type not given)
- Lipopolysaccharide is linked to the complex of Gobs_4322 [wzt] + Gobs_4323 [wzm] (relation type not given)
- Fe3+ is linked to the complex of Gobs_3648 [afuC] + Gobs_3649 [afuB] + Gobs_3650 [afuA] (relation type not given)
- Molybdate is linked to the complex of Gobs_4968 [modC] + Gobs_4969 [modB] + Gobs_4970 [modA] (relation type not given)
- L-Glutamate is linked to the complex of Gobs_3912 [gluA] + Gobs_3915 [gluD] + Gobs_3914 [gluC] + Gobs_3913 [gluB] (relation type not given)
- Maltose/Maltodextrin is linked to Gobs_2792 [msmX]/Gobs_3931 [msmX] (relation type not given)
- Betaine/Choline/L-Proline is linked to the complex of Gobs_4216 [proV] + Gobs_4215 [proW] + Gobs_4217 [proX] (relation type not given)
- Betaine/Choline/L-Proline is linked to the complex of Gobs_0622 [opuA] + Gobs_0623 [opuBD]/Gobs_0624 [opuBD] + Gobs_0626 [opuC] (relation type not given)
- Galactose oligosaccharide/Cyclomaltodextrin/Maltodextrin is linked to Gobs_2792 [msmX]/Gobs_3931 [msmX] (relation type not given)
- L-Valine/L-Leucine/L-Isoleucine is linked to the complex of Gobs_1654 [livF]/Gobs_3206 [livF]/Gobs_3833 [livF] + Gobs_1653 [livG]/Gobs_3205 [livG]/Gobs_3832 [livG] + Gobs_1653 [livG]/Gobs_3204 [livM]/Gobs_3830 [livM] + Gobs_1652 [livH]/Gobs_3203 [livH]/Gobs_3831 [livH] + Gobs_1651 [livK]/Gobs_3207 [livK] (relation type not given)
- Melibiose/Raffinose/Isomaltotriose is linked to Gobs_2792 [msmX]/Gobs_3931 [msmX] (relation type not given)
- Mannitol/D-Sorbitol is linked to the complex of Gobs_2792 [msmX]/Gobs_3931 [msmX] + Gobs_2794 [smoG] + Gobs_2795 [smoF] + Gobs_2796 [smoE] (relation type not given)
- D-Methionine is linked to the complex of Gobs_2812 [metN] + Gobs_2811 [metI] + Gobs_2810 [metQ] (relation type not given)
- Sucrose/Maltose/alpha,alpha-Trehalose is linked to Gobs_2792 [msmX]/Gobs_3931 [msmX] (relation type not given)
- Oligopeptide is linked to the complex of Gobs_1083 [oppF] + Gobs_1082 [oppD] + Gobs_1081 [oppC] + Gobs_1080 [oppB] + Gobs_1079 [oppA] (relation type not given)
- alpha,alpha-Trehalose/Maltose is linked to the complex of Gobs_3932 [thuG] + Gobs_3933 [thuF] + Gobs_3934 [thuE] (relation type not given)
- Cellobiose is linked to Gobs_2792 [msmX]/Gobs_3931 [msmX] (relation type not given)
- alpha-1,5-L-Arabinobiose/alpha-1,5-L-Arabinotriose/alpha-1,5-L-Arabinotetraose is linked to Gobs_2792 [msmX]/Gobs_3931 [msmX] (relation type not given)
- Chitobiose is linked to Gobs_2792 [msmX]/Gobs_3931 [msmX] (relation type not given)
- D-Glucose/D-Mannose is linked to Gobs_2792 [msmX]/Gobs_3931 [msmX] (relation type not given)
- Adenosine/Inosine/Uridine is linked to the complex of Gobs_4403 [bmpA] + Gobs_4400 [nupC] + Gobs_4402 [nupA] + Gobs_4401 [nupB] (relation type not given)
- Zinc cation is linked to the complex of Gobs_1601 [znuC] + Gobs_1600 [znuB] + Gobs_0088 [znuA]/Gobs_1602 [znuA] (relation type not given)
- AI-2/D-Ribose/D-Xylose is linked to the complex of Gobs_1531 [rbsA]/Gobs_2643 [rbsA]/Gobs_3851 [rbsA] + Gobs_2641 [rbsC]/Gobs_2642 [rbsC]/Gobs_3850 [rbsC] + Gobs_2644 [rbsB]/Gobs_3849 [rbsB] (relation type not given)
- Cobalt ion is linked to the complex of Gobs_0541 [cbiQ]/Gobs_4017 [cbiQ] + Gobs_0543 [cbiM] + Gobs_0540 [cbiO]/Gobs_4018 [cbiO] + Gobs_0542 [cbiN] (relation type not given)
- Nickel is linked to the complex of Gobs_0541 [cbiQ]/Gobs_4017 [cbiQ] + Gobs_0543 [cbiM] + Gobs_0540 [cbiO]/Gobs_4018 [cbiO] (relation type not given)
- Biotin is linked to the complex of Gobs_1527 [bioN] + Gobs_1528 [bioM] + Gobs_1529 [bioY] (relation type not given)
- Biotin is linked to Gobs_1529 [bioY] (relation type not given)

Genes:
- Gobs_4970: molybdenum ABC transporter, periplasmic molybdate-binding protein [K02020]
- Gobs_4969: molybdate ABC transporter, inner membrane subunit [K02018]
- Gobs_4968: ABC transporter related protein [K02017; EC 7.3.2.5]
- Gobs_3650: extracellular solute-binding protein family 1 [K02012]
- Gobs_3649: binding-protein-dependent transport systems inner membrane component [K02011]
- Gobs_3648: ABC transporter related protein [K02010; EC 7.2.2.7]
- Gobs_4217: Substrate-binding region of ABC-type glycine betaine transport system [K02002]
- Gobs_4215: binding-protein-dependent transport systems inner membrane component [K02001]
- Gobs_4216: glycine betaine/L-proline ABC transporter, ATPase subunit [K02000; EC 7.6.2.9]
- Gobs_0626: Substrate-binding region of ABC-type glycine betaine transport system [K05845]
- Gobs_0623: binding-protein-dependent transport systems inner membrane component [K05846]
- Gobs_0624: binding-protein-dependent transport systems inner membrane component [K05846]
- Gobs_0622: glycine betaine/L-proline ABC transporter, ATPase subunit [K05847; EC 7.6.2.9]
- Gobs_2792: ABC transporter related protein [K10112; EC 7.5.2.-]
- Gobs_3931: ABC transporter related protein [K10112; EC 7.5.2.-]
- Gobs_2796: extracellular solute-binding protein family 1 [K10227]
- Gobs_2795: binding-protein-dependent transport systems inner membrane component [K10228]
- Gobs_2794: binding-protein-dependent transport systems inner membrane component [K10229]
- Gobs_3934: extracellular solute-binding protein family 1 [K10236]
- Gobs_3933: binding-protein-dependent transport systems inner membrane component [K10237]
- Gobs_3932: binding-protein-dependent transport systems inner membrane component [K10238]
- Gobs_0238: putative sugar ABC transporter [K10546]
- Gobs_0240: inner-membrane translocator [K10547]
- Gobs_0239: ABC transporter related protein [K10548; EC 7.5.2.-]
- Gobs_4403: basic membrane lipoprotein [K07335]
- Gobs_4401: inner-membrane translocator [K23535]
- Gobs_4400: inner-membrane translocator [K23536]
- Gobs_4402: ABC transporter related protein [K23537]
- Gobs_2644: periplasmic binding protein/LacI transcriptional regulator [K10439]
- Gobs_3849: periplasmic binding protein/LacI transcriptional regulator [K10439]
- Gobs_2641: inner-membrane translocator [K10440]
- Gobs_2642: inner-membrane translocator [K10440]
- Gobs_3850: inner-membrane translocator [K10440]
- Gobs_1531: ABC transporter related protein [K10441; EC 7.5.2.7]
- Gobs_2643: ABC transporter related protein [K10441; EC 7.5.2.7]
- Gobs_3851: ABC transporter related protein [K10441; EC 7.5.2.7]
- Gobs_3519: phosphate ABC transporter, periplasmic phosphate-binding protein [K02040]
- Gobs_4648: phosphate ABC transporter, periplasmic phosphate-binding protein [K02040]
- Gobs_4649: phosphate ABC transporter, inner membrane subunit PstC [K02037]
- Gobs_4650: phosphate ABC transporter, inner membrane subunit PstA [K02038]
- Gobs_4651: phosphate ABC transporter, ATPase subunit [K02036; EC 7.3.2.1]
- Gobs_1650: phosphonate ABC transporter, periplasmic phosphonate-binding protein [K02044]
- Gobs_1648: binding-protein-dependent transport systems inner membrane component [K02042]
- Gobs_1649: ABC transporter related protein [K02041; EC 7.3.2.2]
- Gobs_3913: extracellular solute-binding protein family 3 [K10005]
- Gobs_3914: polar amino acid ABC transporter, inner membrane subunit [K10006]
- Gobs_3915: polar amino acid ABC transporter, inner membrane subunit [K10007]
- Gobs_3912: ABC transporter related protein [K10008; EC 7.4.2.1]
- Gobs_1651: Extracellular ligand-binding receptor [K01999]
- Gobs_3207: ABC-type branched-chain amino acid transport systems periplasmic component-like protein [K01999]
- Gobs_1652: inner-membrane translocator [K01997]
- Gobs_3203: inner-membrane translocator [K01997]
- Gobs_3831: inner-membrane translocator [K01997]
- Gobs_1653: ABC transporter related protein [K01995, K01998]
- Gobs_3204: inner-membrane translocator [K01998]
- Gobs_3830: inner-membrane translocator [K01998]
- Gobs_3205: ABC transporter related protein [K01995]
- Gobs_3832: ABC transporter related protein [K01995]
- Gobs_1654: ABC transporter related protein [K01996]
- Gobs_3206: ABC transporter related protein [K01996]
- Gobs_3833: ABC transporter related protein [K01996]
- Gobs_2810: NLPA lipoprotein [K02073]
- Gobs_2811: binding-protein-dependent transport systems inner membrane component [K02072]
- Gobs_2812: ABC transporter related protein [K02071]
- Gobs_1079: extracellular solute-binding protein family 5 [K15580]
- Gobs_1080: binding-protein-dependent transport systems inner membrane component [K15581]
- Gobs_1081: binding-protein-dependent transport systems inner membrane component [K15582]
- Gobs_1082: oligopeptide/dipeptide ABC transporter, ATPase subunit [K15583]
- Gobs_1083: oligopeptide/dipeptide ABC transporter, ATPase subunit [K10823]
- Gobs_0088: periplasmic solute binding protein [K09815]
- Gobs_1602: periplasmic solute binding protein [K09815]
- Gobs_1600: ABC-3 protein [K09816]
- Gobs_1601: ABC transporter related protein [K09817; EC 7.2.2.20]
- Gobs_0542: Cobalt transport protein CbiN [K02009]
- Gobs_0543: cobalamin biosynthesis protein CbiM [K02007]
- Gobs_0541: cobalt ABC transporter, inner membrane subunit CbiQ [K02008]
- Gobs_4017: cobalt ABC transporter, inner membrane subunit CbiQ [K02008]
- Gobs_0540: cobalt ABC transporter, ATPase subunit [K02006]
- Gobs_4018: cobalt ABC transporter, ATPase subunit [K02006]
- Gobs_1529: BioY protein [K03523]
- Gobs_1527: cobalt transport protein [K16783]
- Gobs_1528: ABC transporter related protein [K16784; EC 7.6.2.-]
- Gobs_4323: ABC-2 type transporter [K09690]
- Gobs_4322: ABC transporter related protein [K09691; EC 7.5.2.14]
- Gobs_1235: protein of unknown function DUF214 [K09811]
- Gobs_1234: cell division ATP-binding protein FtsE [K09812]
- Gobs_2735: ABC transporter, CydDC cysteine exporter (CydDC-E) family, permease/ATP-binding protein CydC [K16012]
- Gobs_2736: ABC transporter, CydDC cysteine exporter (CydDC-E) family, permease/ATP-binding protein CydD [K16013]
- Gobs_3612: ABC transporter, CydDC cysteine exporter (CydDC-E) family, permease/ATP-binding protein CydC [K16014]

Compounds on the reference map, across all species:
Orthophosphate; L-Glutamate; D-Glucose; Heme; Manganese; Glycine; Zinc cation; L-Alanine; L-Lysine; L-Aspartate; Glutathione; Sulfate; L-Arginine; L-Glutamine; L-Serine; Copper; L-Ornithine; L-Phenylalanine; Urea; Nitrite; Sucrose; sn-Glycerol 3-phosphate; D-Fructose; Oligopeptide; Dipeptide; Choline; Glycerol; Biotin; D-Ribose; L-Leucine; Putrescine; L-Histidine; myo-Inositol; N-Acetyl-D-glucosamine; L-Proline; L-Amino acid; D-Mannose; Cobalt ion; D-Xylose; L-Valine; Cellobiose; L-Threonine; Maltose; Adenosine; Lactose; Nitrate; Taurine; Riboflavin; L-Arabinose; HCO3-; Nickel; Inosine; Uridine; Spermidine; Thiosulfate; Deoxyguanosine; D-Galacturonate; Lipopolysaccharide; Thiamine; Xylitol; Guanosine; Mannitol; L-Isoleucine; 5-Aminolevulinate; Pectate; Cytidine; Carnitine; L-Cystine; Raffinose; Erythritol; Deoxyuridine; Deoxyadenosine; Betaine; D-Sorbitol; D-Methionine; Phospholipid; Deoxycytidine; Choline sulfate; Cyclomaltodextrin; alpha,alpha-Trehalose; Orthophosphoric monoester; Hydroxyproline; Inositol 1-phosphate; 4-Trimethylammoniobutanoate; 4-Amino-5-hydroxymethyl-2-methylpyrimidine; Sodium cation; Cyanate; D-Allose; Phthalate; Xylobiose; Bacitracin; Chitobiose; Nopaline; D-Rhamnose; Xanthosine; Lipoprotein; Maltotriose; Maltodextrin; Oleandomycin; Isomaltotriose; Digalacturonate; 2-Aminoethylphosphonate; Galactose oligosaccharide; Methyl beta-D-galactoside; (E)-4-(Trimethylammonio)but-2-enoate; Octopine; Ciprofloxacin; Melibiose; Deoxyinosine; Vitamin B12; Fe(III)hydroxamate; Fe(III)dicitrate; Fe-enterobactin; Molybdate; Norfloxacin; Capsular polysaccharide; Lipo-oligosaccharide; Teichoic acid; Hemine; Sparfloxacin; Moxifloxacin; Polymyxin B; Colistin sulfate; Fe2+; Fe3+; Alkanesulfonate; Coelichelin; AI-2; Mannopine; Nickel(2+); N-Formyl-4-amino-5-aminomethyl-2-methylpyrimidine; alpha-1,5-L-Arabinobiose; alpha-1,5-L-Arabinotriose; alpha-1,5-L-Arabinotetraose; Aldotetraouronic acid; Tungstate; D-Galactofuranose; S-Methyl-L-cysteine; Maltotetraose
